Organism: Vagococcus fluvialis bH819. Proteins placed by automatic annotation (unreviewed entries).

Sub-pathway: 2-amino-4-hydroxy-6-hydroxymethyl-7,8-dihydropteridine diphosphate from 7,8-dihydroneopterin triphosphate
Step 3 of 4: dihydroneopterin aldolase (EC 4.1.2.25). Genes: FM121_10920 (A0A1X6WQP6)
  7,8-dihydroneopterin = 6-hydroxymethyl-7,8-dihydropterin + glycolaldehyde [RHEA:10540]
Step 4 of 4: 2-amino-4-hydroxy-6-hydroxymethyldihydropteridine diphosphokinase (EC 2.7.6.3). Genes: FM121_10925 (A0A1X6WQR5)
  6-hydroxymethyl-7,8-dihydropterin + ATP = (7,8-dihydropterin-6-yl)methyl diphosphate + AMP + H(+) [RHEA:11412]

Sub-pathway: 7,8-dihydrofolate from 2-amino-4-hydroxy-6-hydroxymethyl-7,8-dihydropteridine diphosphate and 4-aminobenzoate
Step 1 of 2: dihydropteroate synthase (EC 2.5.1.15). Genes: FM121_10940 (A0A1X6WQH7)
  (7,8-dihydropterin-6-yl)methyl diphosphate + 4-aminobenzoate = 7,8-dihydropteroate + diphosphate [RHEA:19949]

Sub-pathway: 5,6,7,8-tetrahydrofolate from 7,8-dihydrofolate
Step 1 of 1: dihydrofolate reductase (EC 1.5.1.3). Genes: FM121_06390 (A0A1X6WN68)
  (6S)-5,6,7,8-tetrahydrofolate + NADP(+) = 7,8-dihydrofolate + NADPH + H(+) [RHEA:15009]

Pathway: tetrahydrofolate biosynthesis (cofactor biosynthesis) in Vagococcus fluvialis bH819.
